Organism: Sphingomonas paucimobilis NBRC 13935. Proteins placed by automatic annotation (unreviewed entries).

Sub-pathway: heme A from heme O
Step 1 of 1: heme a synthase (EC 1.17.99.9). Genes: ctaA (SP6_12_01240, A0A0C9N957)
  Fe(II)-heme o + 2 A + H2O = Fe(II)-heme a + 2 AH2 [RHEA:63388]

Pathway: heme A biosynthesis (porphyrin-containing compound metabolism) in Sphingomonas paucimobilis NBRC 13935.
